Uros
Organism: Mus musculus (translated from human by orthology)
Identifier: P51163
Protein name: Uroporphyrinogen-III synthase

Regulation collected from pathway and interaction resources:
1. Binding partners, no direction known: Ubqln4 [HPRD, SPIKE; PMID 16713569]; Uros [HINT, HPRD; PMID 11689424]